# Aminoacyl-tRNA biosynthesis - Pseudodesulfovibrio methanolicus
KEGG pathway pmen00970
Organism: Pseudodesulfovibrio methanolicus (Prokaryotes > Bacteria > Thermodesulfobacteriota > Pseudodesulfovibrio)
Genes are placed on KEGG's reference pathway by orthology. The organism may not use every step.
Only part of this genome's gene assignments is listed here.
Class: Genetic Information Processing > Translation

## Reactions
  L-Tyrosine => L-Tyrosyl-tRNA(Tyr). ATP + L-Tyrosine + tRNA(Tyr) <=> AMP + Diphosphate + L-Tyrosyl-tRNA(Tyr) (R02918, EC 6.1.1.1). Catalysed by tyrosyl-tRNA synthetase: tyrS (V8V93_04630).
  L-Alanine => L-Alanyl-tRNA. ATP + L-Alanine + tRNA(Ala) <=> AMP + Diphosphate + L-Alanyl-tRNA (R03038, EC 6.1.1.7). Catalysed by alanyl-tRNA synthetase: alaS (V8V93_18580).
  L-Arginine => L-Arginyl-tRNA(Arg). ATP + L-Arginine + tRNA(Arg) <=> AMP + Diphosphate + L-Arginyl-tRNA(Arg) (R03646, EC 6.1.1.19). Catalysed by arginyl-tRNA synthetase: argS (V8V93_04610).
  L-Asparaginyl-tRNA(Asn) => L-Aspartyl-tRNA(Asn). L-Asparaginyl-tRNA(Asn) + L-Glutamate + Orthophosphate + ADP <=> L-Aspartyl-tRNA(Asn) + L-Glutamine + ATP + H2O (R04212, EC 6.3.5.6). Catalysed by aspartyl-tRNA(Asn)/glutamyl-tRNA(Gln) amidotransferase subunit A: gatA (V8V93_08725); aspartyl-tRNA(Asn)/glutamyl-tRNA(Gln) amidotransferase subunit B: gatB (V8V93_09750); aspartyl-tRNA(Asn)/glutamyl-tRNA(Gln) amidotransferase subunit C: gatC (V8V93_08720).
  L-Cysteine => L-Cysteinyl-tRNA(Cys). ATP + L-Cysteine + tRNA(Cys) <=> AMP + Diphosphate + L-Cysteinyl-tRNA(Cys) (R03650, EC 6.1.1.16). Catalysed by cysteinyl-tRNA synthetase: cysS (V8V93_05035).
  L-Glutamine => Glutaminyl-tRNA. ATP + L-Glutamine + tRNA(Gln) <=> AMP + Diphosphate + Glutaminyl-tRNA (R03652, EC 6.1.1.18). Catalysed by glutaminyl-tRNA synthetase: V8V93_18430.
  Glutaminyl-tRNA => L-Glutamyl-tRNA(Gln). Glutaminyl-tRNA + L-Glutamate + Orthophosphate + ADP <=> L-Glutamyl-tRNA(Gln) + L-Glutamine + ATP + H2O (R03905, EC 6.3.5.7). Catalysed by aspartyl-tRNA(Asn)/glutamyl-tRNA(Gln) amidotransferase subunit A: gatA; aspartyl-tRNA(Asn)/glutamyl-tRNA(Gln) amidotransferase subunit B: gatB; aspartyl-tRNA(Asn)/glutamyl-tRNA(Gln) amidotransferase subunit C: gatC.
  Glycine => Glycyl-tRNA(Gly). ATP + Glycine + tRNA(Gly) <=> AMP + Diphosphate + Glycyl-tRNA(Gly) (R03654, EC 6.1.1.14). Catalysed by glycyl-tRNA synthetase alpha chain: glyQ (V8V93_11170); glycyl-tRNA synthetase beta chain: glyS (V8V93_11175).
  L-Histidine => L-Histidyl-tRNA(His). ATP + L-Histidine + tRNA(His) <=> AMP + Diphosphate + L-Histidyl-tRNA(His) (R03655, EC 6.1.1.21). Catalysed by histidyl-tRNA synthetase: hisS (V8V93_01410).
  L-Isoleucine => L-Isoleucyl-tRNA(Ile). ATP + L-Isoleucine + tRNA(Ile) <=> AMP + Diphosphate + L-Isoleucyl-tRNA(Ile) (R03656, EC 6.1.1.5). Catalysed by isoleucyl-tRNA synthetase: ileS (V8V93_11280).
  L-Leucine => L-Leucyl-tRNA. ATP + L-Leucine + tRNA(Leu) <=> AMP + Diphosphate + L-Leucyl-tRNA (R03657, EC 6.1.1.4). Catalysed by leucyl-tRNA synthetase: leuS (V8V93_19060).
  L-Lysine => L-Lysyl-tRNA. ATP + L-Lysine + tRNA(Lys) <=> AMP + Diphosphate + L-Lysyl-tRNA (R03658, EC 6.1.1.6). Catalysed by lysyl-tRNA synthetase, class II: lysS (V8V93_12985).
  L-Methionine => L-Methionyl-tRNA. ATP + L-Methionine + tRNA(Met) <=> AMP + Diphosphate + L-Methionyl-tRNA (R03659, EC 6.1.1.10). Catalysed by methionyl-tRNA synthetase: metG (V8V93_14820).
  L-Methionyl-tRNA + 10-Formyltetrahydrofolate <=> Tetrahydrofolate + N-Formylmethionyl-tRNA (R03940, EC 2.1.2.9). Catalysed by methionyl-tRNA formyltransferase: fmt (V8V93_01425).
  L-Phenylalanine => L-Phenylalanyl-tRNA(Phe). ATP + L-Phenylalanine + tRNA(Phe) <=> AMP + Diphosphate + L-Phenylalanyl-tRNA(Phe) (R03660, EC 6.1.1.20). Catalysed by phenylalanyl-tRNA synthetase alpha chain: pheS (V8V93_15585); phenylalanyl-tRNA synthetase beta chain: pheT (V8V93_15580).
  L-Serine => L-Seryl-tRNA(Ser). ATP + L-Serine + tRNA(Ser) <=> AMP + Diphosphate + L-Seryl-tRNA(Ser) (R03662, EC 6.1.1.11). Catalysed by seryl-tRNA synthetase: serS (V8V93_01025).
  L-Threonine => L-Threonyl-tRNA(Thr). ATP + L-Threonine + tRNA(Thr) <=> AMP + Diphosphate + L-Threonyl-tRNA(Thr) (R03663, EC 6.1.1.3). Catalysed by threonyl-tRNA synthetase: thrS (V8V93_15605).
  L-Tryptophan => L-Tryptophanyl-tRNA(Trp). ATP + L-Tryptophan + tRNA(Trp) <=> AMP + Diphosphate + L-Tryptophanyl-tRNA(Trp) (R03664, EC 6.1.1.2). Catalysed by tryptophanyl-tRNA synthetase: trpS (V8V93_15775), trpS (V8V93_18555).
  L-Aspartate => L-Aspartyl-tRNA(Asp). tRNA(Asp) + L-Aspartate + ATP <=> L-Aspartyl-tRNA(Asp) + Diphosphate + AMP (R05577, EC 6.1.1.12). Catalysed by aspartyl-tRNA synthetase: aspS (V8V93_01415).
  L-Glutamate => L-Glutamyl-tRNA(Glu). tRNA(Glu) + L-Glutamate + ATP <=> L-Glutamyl-tRNA(Glu) + Diphosphate + AMP (R05578, EC 6.1.1.17). Catalysed by glutamyl-tRNA synthetase: gltX (V8V93_18945).
  L-Serine => L-Seryl-tRNA(Sec). ATP + L-Serine + tRNA(Sec) <=> AMP + Diphosphate + L-Seryl-tRNA(Sec) (R08218, EC 6.1.1.11). Catalysed by seryl-tRNA synthetase: serS.
  L-Seryl-tRNA(Sec) => L-Selenocysteinyl-tRNA(Sec). L-Seryl-tRNA(Sec) + Selenophosphoric acid <=> L-Selenocysteinyl-tRNA(Sec) + Orthophosphate (R08219, EC 2.9.1.1). Catalysed by L-seryl-tRNA(Ser) seleniumtransferase: selA (V8V93_14885).

## Other genes on the map
  V8V93_14855: tRNA-His [K14226]
  V8V93_05205: tRNA-Ile [K14227]
  V8V93_08960: tRNA-Tyr [K14236]
